Terpenoid biosynthesis in Aspergillus aculeatus ATCC 16872

Class: Secondary metabolite biosynthesis. Proteins placed by automatic annotation (unreviewed entries).

Member: 4-hydroxybenzoate polyprenyltransferase (EC 2.5.1.39). Genes: ASPACDRAFT_37590 (A0A1L9WEQ5)
  an all-trans-polyprenyl diphosphate + 4-hydroxybenzoate = a 4-hydroxy-3-(all-trans-polyprenyl)benzoate + diphosphate [RHEA:44504]
Other members. Genes: ASPACDRAFT_24473 (A0A1L9X288)
